One subsystem of EMBL GEMs Vitreoscilla stercoraria DSM 513, a genome-scale metabolic model of Vitreoscilla stercoraria DSM 513: 6 reactions and 1 gene.
The model file names no subsystems; reactions are grouped by the subsystem or pathway that their identifiers have in BiGG, VMH, KEGG or MetaCyc, so a group may be only a fragment of its pathway.

- FADH2 + O2 + 4-Hydroxyphenylacetate => FAD + H2O + 3-4-Dihydroxyphenylacetate in the cytosol. 4 hydroxyphenylacetate 3 monooxygenase FADH2 (EC 1.14.14.9), no gene assigned.
- O2 + 3-4-Dihydroxyphenylacetate => H+ + 2-Hydroxy-5-carboxymethylmuconate-Semialdehyde in the cytosol. 3 4 dihydroxyphenylacetate 2 3 dioxygenase (EC 1.13.11.15), no gene assigned.
- H2O + NAD+ + 2-Hydroxy-5-carboxymethylmuconate-Semialdehyde => 2 H+ + NADH + 5-Carboxymethyl-2-hydroxymuconate in the cytosol. 4 carboxy 2 hydroxymuconate 6 semialdehyde dehydrogenase (EC 1.2.1.60), no gene assigned.
- H+ + 5-Carboxy-2-oxohept-3-enedioate => CO2 + 2-Hydroxyhepta-2-4-dienedioate in the cytosol. 5 carboxy 2 oxohept 3 enedioate decarboxylation, encoded by WP_019957739.1.
- H2O + 2-Hydroxyhepta-2-4-dienedioate => 4-Hydroxy-2-ketopimelate in the cytosol. 2hh24dd hydratase, no gene assigned.
- 4-Hydroxy-2-ketopimelate => Pyruvate + Succinic semialdehyde in the cytosol. 4h2kpi Lyase (EC 4.1.2.52), no gene assigned.

Subsystem: 4 hydroxyphenylacetate catabolism